phylloquinol biosynthesis

Organism: Salvia miltiorrhiza Bunge
Source: RedsageCyc enzyme list, placed on PMN pathways by enzyme name (computationally predicted pathway/genome database)

Identifier: PWY-5027
Synonyms: vitamin K1 biosynthesis; phylloquinone biosynthesis
Pathway class: Phylloquinol Biosynthesis; Vitamin Biosynthesis
Part of: superpathway of phylloquinol biosynthesis
Linked pathways: 1,4-dihydroxy-2-naphthoate -> 1,4-dihydroxy-2-naphthoate biosynthesis II (plants); chorismate -> chorismate biosynthesis I
Evidence in the reference record: computational

Summary (from the reference record of this pathway):
General background: Phylloquinone (vitamin K1, 2-methyl-3-phytyl-1,4-naphthoquinone) acts as the electron transfer cofactor A1 of photosystem I (PS I) in higher plants and cyanobacteria. In microbial organisms a very similar compound menaquinone (menaquinol-8 biosynthesis) plays an essential role in several anaerobic electron transport systems [PMID 8626063]. The chemical structure of menaquinone (vitamin K2) exhibits a partly unsaturated predominantly C-40 side chain whereas phylloquinone consists of a mostly saturated, C-20 phytyl side chain [PMID 15686525]. The biosynthesis of phylloquinone was studied in detail in the cyanobacteria Synechocystis sp. PCC 6803 and the genes encoding enzymes of this pathway were identified by comparison with genes encoding enzymes of the menaquinone biosynthetic pathway in Escherichia coli [PMID 8626063]. With the isolation and functional confirmation of the homolog genes in Synechocystis encoding for phytyl transferase, 1,4-dihydroxy-2-naphthoate synthase [PMID 10722690], 2-phytyl-1,4-naphthoquinone methyltransferase [PMID 11772039], SHCHC synthase and o-succinylbenzoic acid-CoA synthase most of the enzymatic steps of the phylloquinone bisoynthesis have been determined and proven to be highly identical with those in the menaquinone biosynthesis. The biosynthesis of certain components of the multienzyme complex PS I of cyanobacteria and plants such as phylloquinone have been found to follow analogous routes including corresponding enzymatic activities which reflects the function and phylogenetic origin of PS I in photosynthetic species. About the pathway: The enzymatic steps involved in the biosynthesis of phylloquinone in cyanobacteria and plants are almost identical to the biosynthetic route leading to the microbial complement menaquinone. However, it has been demonstrated in cell suspensions of Galium mollugo that the formation of the key intermediate 1,4-dihydroxy-2-naphtoate (DHNA) preferably occurs via 4-(2'-carboxyphenyl)-4-oxobutyryl CoA. The o-succinylbenzoate CoA ligase catalyzes the attachment of the CoA to the C1 of the side chain of o-succinylbenzoate (OSB), creating the "aliphatic" variant of o-succinylbenzoate-CoA instead of forming the "aromatic" isomer where the CoA ester is attached to the aromatic carboxyl group. The following reaction, the prenylation of DHNA is the discernible step between phylloquinone and menaquinone biosynthesis. The DHNA phytyltransferase catalyzes the attachment of a C-20 phytyl side chain leading to demethylphylloquinone [PMID 15686525], whereas the microbial DHNA octaprenyltransferase attaches a C-40 side chain forming demethylmenaquinone-8. It has been found that phylloquinone is not absolutely required for efficient electron transfer in PS I [PMID 10722690]. In Synechocystis sp. PCC 6803 benzoquinones such as plastoquinone-9, usually acting as secondary electron acceptor in PS II [PMID 11470786] [PMID 15681848] can efficiently replace phylloquinone in the A1-site of PS I as a one-electron cofactor. However, as shown in an Arabidopsis mutant the deficiency of phylloquinone causes distortions in the thylakoid structure of chloroplasts, may abolish PS I and affects the functionality of PS II [PMID 15686525].

Reactions in order:
1. 1,4-dihydroxy-2-naphthoate + an oxidized electron carrier => 2-carboxy-1,4-naphthoquinone + a reduced two electron carrier (RXN-17066)
   no enzyme is linked to this step in the database
2. 2-carboxy-1,4-naphthoquinone + phytyl diphosphate + H+ => demethylphylloquinone + diphosphate + CO2 (EC 2.5.1.130; RXN-7568)
   enzyme: 1,4-dihydroxy-2-naphthoate phytyltransferase, encoded by SMIL_00024510
3. demethylphylloquinone + NADPH + H+ => demethylphylloquinol + NADP+ (EC 1.6.5.12; RXN-17007)
   enzyme: demethylphylloquinone dehydrogenase, encoded by SMIL_00007155, SMIL_00012775, SMIL_00001258
4. S-adenosyl-L-methionine + demethylphylloquinol => phylloquinol + S-adenosyl-L-homocysteine + H+ (EC 2.1.1.329; RXN-7569)
   enzyme: demethylphylloquinol methyltransferase, encoded by SMIL_00004212, SMIL_00010122

Genes (6): SMIL_00024510, SMIL_00007155, SMIL_00012775, SMIL_00001258, SMIL_00004212, SMIL_00010122
